Organism: Mycoavidus cysteinexigens. Proteins placed by automatic annotation (unreviewed entries).

Sub-pathway: 7,8-dihydroneopterin triphosphate from GTP
Step 1 of 1: GTP cyclohydrolase I (EC 3.5.4.16). Genes: folE2 (MCB1EB_1000, A0A2Z6EUS3)
  GTP + H2O = 7,8-dihydroneopterin 3'-triphosphate + formate + H(+) [RHEA:17473]

Pathway: 7,8-dihydroneopterin triphosphate biosynthesis (cofactor biosynthesis) in Mycoavidus cysteinexigens.
